Organism: Salibacterium qingdaonense. Proteins placed by automatic annotation (unreviewed entries).

Sub-pathway: 2-hydroxy-3-oxobutyl phosphate from D-ribulose 5-phosphate
Step 1 of 1: 3,4-dihydroxy-2-butanone-4-phosphate synthase (EC 4.1.99.12); GTP cyclohydrolase II (EC 3.5.4.25). Genes: ribBA (SAMN04488054_11095, A0A1I4M7M7)
  D-ribulose 5-phosphate = (2S)-2-hydroxy-3-oxobutyl phosphate + formate + H(+) [RHEA:18457]
  GTP + 4 H2O = 2,5-diamino-6-hydroxy-4-(5-phosphoribosylamino)-pyrimidine + formate + 2 phosphate + 3 H(+) [RHEA:23704]

Sub-pathway: 5-amino-6-(D-ribitylamino)uracil from GTP
Step 2 of 4: diaminohydroxyphosphoribosylaminopyrimidine deaminase (EC 3.5.4.26); 5-amino-6-(5-phosphoribosylamino)uracil reductase (EC 1.1.1.193). Genes: SAMN04488054_11097 (A0A1I4M876)
  2,5-diamino-6-hydroxy-4-(5-phosphoribosylamino)-pyrimidine + H2O + H(+) = 5-amino-6-(5-phospho-D-ribosylamino)uracil + NH4(+) [RHEA:21868]
  5-amino-6-(5-phospho-D-ribitylamino)uracil + NADP(+) = 5-amino-6-(5-phospho-D-ribosylamino)uracil + NADPH + H(+) [RHEA:17845]

Sub-pathway: riboflavin from 2-hydroxy-3-oxobutyl phosphate and 5-amino-6-(D-ribitylamino)uracil
Step 1 of 2: 6,7-dimethyl-8-ribityllumazine synthase (EC 2.5.1.78). Genes: ribH (SAMN04488054_11094, A0A1I4M7K6)
  (2S)-2-hydroxy-3-oxobutyl phosphate + 5-amino-6-(D-ribitylamino)uracil = 6,7-dimethyl-8-(1-D-ribityl)lumazine + phosphate + 2 H2O + H(+) [RHEA:26152]

Pathway: riboflavin biosynthesis (cofactor biosynthesis) in Salibacterium qingdaonense.
